Organism: Brassica oleracea
Source: MapMan bin assignment (PLAZA 5.0)

Genes assigned to this bin (8):
BolC3t18953H, BolC5t34718H, BolC3t20275H, BolC8t47576H, BolC7t46584H, BolC1t00441H, BolC5t32359H, BolC8t50973H

MapMan bin: Enzyme classification > EC_1 oxidoreductases > EC_1.2 oxidoreductase acting on aldehyde or oxo group of donor
Identifier: 50.1.2
Parent bin: Enzyme classification > EC_1 oxidoreductases
